Protein translocation > nucleus > nucleocytoplasmic transport > nuclear pore complex (NPC) > central subcomplex > nucleoporin (NUP54)
Miscanthus sinensis, MapMan bin assignment (PLAZA 5.0)

Identifier: 23.5.1.1.6.4
Parent bin: Protein translocation > nucleus > nucleocytoplasmic transport > nuclear pore complex (NPC) > central subcomplex

Genes assigned to this bin (2):
- Misin04G106600
- Misin03G096300
